Nucleotide excision repair - Bradyrhizobium icense
KEGG pathway bic03420
Organism: Bradyrhizobium icense (Prokaryotes > Bacteria > Alphaproteobacteria > Bradyrhizobium)
Derived from the reference map by orthology, which does not show that the pathway is active here.
Class: Genetic Information Processing > Replication and repair

[Genes]
LMTR13_15175: transcription-repair coupling factor [K03723; EC 5.6.2.4]
LMTR13_19900: transcription-repair coupling factor [K03723; EC 5.6.2.4]
LMTR13_19565: excinuclease ABC subunit
LMTR13_32930: excinuclease ABC subunit
LMTR13_33150: excinuclease ABC subunit
